# Pentose phosphate pathway - Agrobacterium fabrum
KEGG pathway atu00030
Organism: Agrobacterium fabrum (Prokaryotes > Bacteria > Alphaproteobacteria > Agrobacterium)
Derived from the reference map by orthology, which does not show that the pathway is active here.
Class: Metabolism > Carbohydrate metabolism

## Pentose phosphate pathway (Pentose phosphate cycle) (module M00004, complete in this genome)
(1) beta-D-Glucose 6-phosphate => D-Glucono-1,5-lactone 6-phosphate. beta-D-Glucose 6-phosphate + NADP+ <=> D-Glucono-1,5-lactone 6-phosphate + NADPH + H+ (R02736, EC 1.1.1.363, 1.1.1.49). Catalysed by glucose-6-phosphate 1-dehydrogenase: zwf (Atu0600), Atu4835. Alternatively: beta-D-Glucose 6-phosphate + NAD+ <=> D-Glucono-1,5-lactone 6-phosphate + NADH + H+ (R10907, EC 1.1.1.363). Catalysed by glucose-6-phosphate 1-dehydrogenase: zwf, Atu4835.
(2) D-Glucono-1,5-lactone 6-phosphate => 6-Phospho-D-gluconate. D-Glucono-1,5-lactone 6-phosphate + H2O <=> 6-Phospho-D-gluconate (R02035, EC 3.1.1.31). Catalysed by 6-phosphogluconolactonase: pgl (Atu0599).
(3) 6-Phospho-D-gluconate => D-Ribulose 5-phosphate. 6-Phospho-D-gluconate + NADP+ <=> D-Ribulose 5-phosphate + CO2 + NADPH + H+ (R01528, EC 1.1.1.44). Catalysed by 6-phosphogluconate dehydrogenase: gntZ (Atu1526), Atu4834. Alternatively: 6-Phospho-D-gluconate + NAD+ <=> D-Ribulose 5-phosphate + CO2 + NADH + H+ (R10221, EC 1.1.1.343). Catalysed by 6-phosphogluconate dehydrogenase: gntZ, Atu4834.
(4) D-Ribulose 5-phosphate <=> D-Xylulose 5-phosphate (R01529, EC 5.1.3.1). Catalysed by ribulose-phosphate 3-epimerase: rpe (Atu1839).
(5) From the product of step 3: D-Ribulose 5-phosphate <=> D-Ribose 5-phosphate. D-Ribose 5-phosphate <=> D-Ribulose 5-phosphate (R01056, EC 5.3.1.6). Catalysed by ribose 5-phosphate isomerase A: rpiA (Atu1613).
(6) D-Ribose 5-phosphate + D-Xylulose 5-phosphate <=> Sedoheptulose 7-phosphate + D-Glyceraldehyde 3-phosphate. Sedoheptulose 7-phosphate + D-Glyceraldehyde 3-phosphate <=> D-Ribose 5-phosphate + D-Xylulose 5-phosphate (R01641, EC 2.2.1.1). Catalysed by transketolase: tktA (Atu3736), tktB (Atu1901), tkt (Atu1902).
(7) Sedoheptulose 7-phosphate + D-Glyceraldehyde 3-phosphate <=> D-Erythrose 4-phosphate + D-Fructose 6-phosphate (R08575, EC 2.2.1.2). Catalysed by transaldolase: talB (Atu4464).
(8) D-Erythrose 4-phosphate + D-Xylulose 5-phosphate <=> D-Fructose 6-phosphate + D-Glyceraldehyde 3-phosphate. D-Fructose 6-phosphate + D-Glyceraldehyde 3-phosphate <=> D-Erythrose 4-phosphate + D-Xylulose 5-phosphate (R01067, EC 2.2.1.1). Catalysed by transketolase: tktA, tktB, tkt.
(9) D-Fructose 6-phosphate <=> alpha-D-Glucose 6-phosphate. alpha-D-Glucose 6-phosphate <=> D-Fructose 6-phosphate (R13199, EC 5.3.1.9). Catalysed by glucose-6-phosphate isomerase: pgi (Atu0404).
(10) alpha-D-Glucose 6-phosphate <=> beta-D-Glucose 6-phosphate (R02739, EC 5.3.1.9). Catalysed by glucose-6-phosphate isomerase: pgi.

## Entner-Doudoroff pathway, glucose-6P => glyceraldehyde-3P + pyruvate (module M00008, complete in this genome)
(1) beta-D-Glucose 6-phosphate => D-Glucono-1,5-lactone 6-phosphate. Reaction R02736 (zwf, Atu4835), as in step 1 of module M00004.
(2) D-Glucono-1,5-lactone 6-phosphate => 6-Phospho-D-gluconate. Reaction R02035 (pgl), as in step 2 of module M00004.
(3) 6-Phospho-D-gluconate => 2-Dehydro-3-deoxy-6-phospho-D-gluconate. 6-Phospho-D-gluconate <=> 2-Dehydro-3-deoxy-6-phospho-D-gluconate + H2O (R02036, EC 4.2.1.12). Catalysed by phosphogluconate dehydratase: edd (Atu0598).
(4) 2-Dehydro-3-deoxy-6-phospho-D-gluconate <=> D-Glyceraldehyde 3-phosphate + Pyruvate (R05605, EC 4.1.2.14). Catalysed by 2-dehydro-3-deoxyphosphogluconate aldolase / (4S)-4-hydroxy-2-oxoglutarate aldolase: kdgA (Atu4494).

## Further reactions
- D-Fructose 1,6-bisphosphate <=> D-Glyceraldehyde 3-phosphate. D-Fructose 1,6-bisphosphate <=> Glycerone phosphate + D-Glyceraldehyde 3-phosphate (R01068, EC 4.1.2.13). Catalysed by fructose-bisphosphate aldolase, class I: Atu3740.
- D-Ribose 5-phosphate <=> 5-Phospho-alpha-D-ribose 1-diphosphate. ATP + D-Ribose 5-phosphate <=> AMP + 5-Phospho-alpha-D-ribose 1-diphosphate (R01049, EC 2.7.6.1). Catalysed by ribose-phosphate pyrophosphokinase: prsA (Atu2218).
- 2-Dehydro-3-deoxy-D-gluconate => 2-Dehydro-3-deoxy-6-phospho-D-gluconate. ATP + 2-Dehydro-3-deoxy-D-gluconate <=> ADP + 2-Dehydro-3-deoxy-6-phospho-D-gluconate (R01541, EC 2.7.1.45). Catalysed by 2-dehydro-3-deoxygluconokinase: kdgK (Atu2296).
- D-Fructose 6-phosphate <=> D-Fructose 1,6-bisphosphate. Diphosphate + D-Fructose 6-phosphate <=> Orthophosphate + D-Fructose 1,6-bisphosphate (R00764, EC 2.7.1.90). Catalysed by diphosphate-dependent phosphofructokinase: pfp (Atu2115).
- alpha-D-Glucose 6-phosphate <=> beta-D-Fructose 6-phosphate (R02740, EC 5.3.1.9). Catalysed by glucose-6-phosphate isomerase: pgi.
- D-Gluconic acid => 6-Phospho-D-gluconate. ATP + D-Gluconic acid <=> ADP + 6-Phospho-D-gluconate (R01737, EC 2.7.1.12). Catalysed by gluconokinase: gntK (Atu0195).
- D-Glycerate => 2-Phospho-D-glycerate. D-Glycerate + ATP <=> 2-Phospho-D-glycerate + ADP (R08572, EC 2.7.1.165). Catalysed by glycerate 2-kinase: Atu5334, Atu3232.
- D-Glucono-1,5-lactone => D-Gluconic acid. D-Glucono-1,5-lactone + H2O <=> D-Gluconic acid (R01519, EC 3.1.1.17). Catalysed by gluconolactonase: Atu4029.
- D-Ribose <=> D-Ribose 5-phosphate. ATP + D-Ribose <=> ADP + D-Ribose 5-phosphate (R01051, EC 2.7.1.15). Catalysed by ribokinase: rbsK (Atu0364), rbsk (Atu4847), Atu3068.
- alpha-D-Ribose 1-phosphate <=> D-Ribose 5-phosphate (R01057, EC 5.4.2.2, 5.4.2.7). Catalysed by phosphoglucomutase: exoC (Atu4074); phosphopentomutase: drm (Atu0137).
- 2-Deoxy-D-ribose 1-phosphate <=> 2-Deoxy-D-ribose 5-phosphate (R02749, EC 5.4.2.7). Catalysed by phosphopentomutase: drm.
- 2-Deoxy-D-ribose 5-phosphate <=> D-Glyceraldehyde 3-phosphate. 2-Deoxy-D-ribose 5-phosphate <=> D-Glyceraldehyde 3-phosphate + Acetaldehyde (R01066, EC 4.1.2.4). Catalysed by deoxyribose-phosphate aldolase: deoC (Atu0132), deoC (Atu4848).
- Deoxyribose <=> 2-Deoxy-D-ribose 5-phosphate. 2-Deoxy-D-ribose 5-phosphate + ADP <=> Deoxyribose + ATP (R02750, EC 2.7.1.15, 2.7.1.229). Catalysed by ribokinase: rbsK, rbsk, Atu3068.
- D-Glucose => D-Glucono-1,5-lactone. D-Glucose + Ubiquinone <=> D-Glucono-1,5-lactone + Ubiquinol (R06620, EC 1.1.5.2). Catalysed by quinoprotein glucose dehydrogenase: gcd (Atu4135).
- D-Ribose 1,5-bisphosphate => 5-Phospho-alpha-D-ribose 1-diphosphate. D-Ribose 1,5-bisphosphate + ATP <=> 5-Phospho-alpha-D-ribose 1-diphosphate + ADP (R06836, EC 2.7.4.23). Catalysed by ribose 1,5-bisphosphokinase: gmk (Atu0168).

## Modules complete in this genome
- Pentose phosphate pathway (Pentose phosphate cycle) (M00004)
- PRPP biosynthesis, ribose-5P => PRPP (M00005)
- Pentose phosphate pathway, oxidative phase, glucose-6P => ribulose-5P (M00006)
- Pentose phosphate pathway, non-oxidative phase, fructose-6P => ribose-5P (M00007)
- Entner-Doudoroff pathway, glucose-6P => glyceraldehyde-3P + pyruvate (M00008)
